UMP biosynthesis via de novo pathway in Salibacterium qingdaonense

Class: Pyrimidine metabolism. Proteins placed by automatic annotation (unreviewed entries).

Sub-pathway: (S)-dihydroorotate from bicarbonate
Step 1 of 3: carbamoyl-phosphate synthase (glutamine-hydrolyzing) (EC 6.3.5.5); glutaminase (EC 3.5.1.2). Genes: carA (SAMN04488054_10251, A0A1I4IH91), carA (SAMN04488054_102301, A0A1I4IZJ9)
  hydrogencarbonate + L-glutamine + 2 ATP + H2O = carbamoyl phosphate + L-glutamate + 2 ADP + phosphate + 2 H(+) [RHEA:18633]
  L-glutamine + H2O = L-glutamate + NH4(+) [RHEA:15889]
Step 1 of 3: carbamoyl-phosphate synthase (glutamine-hydrolyzing) (EC 6.3.5.5); carbamoyl-phosphate synthase (ammonia) (EC 6.3.4.16). Genes: carB (SAMN04488054_10252, A0A1I4IHC9), carB (SAMN04488054_102302, A0A1I4IYF7)
  hydrogencarbonate + L-glutamine + 2 ATP + H2O = carbamoyl phosphate + L-glutamate + 2 ADP + phosphate + 2 H(+) [RHEA:18633]
  hydrogencarbonate + NH4(+) + 2 ATP = carbamoyl phosphate + 2 ADP + phosphate + 2 H(+) [RHEA:18029]
Step 2 of 3: aspartate carbamoyltransferase (EC 2.1.3.2). Genes: pyrB (SAMN04488054_102300, A0A1I4IZS4)
  carbamoyl phosphate + L-aspartate = N-carbamoyl-L-aspartate + phosphate + H(+) [RHEA:20013]

Sub-pathway: orotate from (S)-dihydroorotate (NAD(+) route)
Step 1 of 1: dihydroorotate dehydrogenase (NAD(+)) (EC 1.3.1.14). Genes: pyrD (SAMN04488054_102304, A0A1I4IYV4)
  (S)-dihydroorotate + NAD(+) = orotate + NADH + H(+) [RHEA:13513]
  (S)-dihydroorotate + A = orotate + AH2 [RHEA:18073]
Step 1 of 1: dihydroorotate dehydrogenase (NAD(+)) (EC 1.3.1.14); dihydroorotate oxidase (fumarate) (EC 1.3.98.1). Genes: pyrD (SAMN04488054_12524, A0A1I4PES0)
  (S)-dihydroorotate + NAD(+) = orotate + NADH + H(+) [RHEA:13513]
  (S)-dihydroorotate + fumarate = orotate + succinate [RHEA:30059]
  (S)-dihydroorotate + A = orotate + AH2 [RHEA:18073]

Sub-pathway: UMP from orotate
Step 1 of 2: orotate phosphoribosyltransferase (EC 2.4.2.10). Genes: pyrE (SAMN04488054_102306, A0A1I4IYU7)
  orotidine 5'-phosphate + diphosphate = orotate + 5-phospho-alpha-D-ribose 1-diphosphate [RHEA:10380]
Step 2 of 2: orotidine-5'-phosphate decarboxylase (EC 4.1.1.23). Genes: pyrF (SAMN04488054_102305, A0A1I4IZS8)
  orotidine 5'-phosphate + H(+) = UMP + CO2 [RHEA:11596]

Not placed at a step:
Other members. Genes: pyrK (SAMN04488054_102303, A0A1I4IZY5)
